A KEGG organism pathway
Organism: Enterococcus lactis (Prokaryotes > Bacteria > Bacilli > Enterococcus)
Projected from a reference pathway through KEGG orthologs, so not all of it need apply to this organism.

## Reactions
* 3,4-Dihydroxyphenylethyleneglycol <=> 3,4-Dihydroxymandelaldehyde. 3,4-Dihydroxyphenylethyleneglycol + NAD+ <=> 3,4-Dihydroxymandelaldehyde + NADH + H+ (R04880, EC 1.1.1.1). Catalysed by S-(hydroxymethyl)glutathione dehydrogenase / alcohol dehydrogenase: I4Q40_01755; acetaldehyde dehydrogenase / alcohol dehydrogenase: adhE (I4Q40_01140).

## Other genes on the map
* tdc (I4Q40_02120): tyrosine decarboxylase [K22330; EC 4.1.1.25]

The pathway described above: Tyrosine metabolism - Enterococcus lactis
KEGG pathway elac00350
Class: Metabolism > Amino acid metabolism
